Anaplerotic Reactions in Alkalispirochaeta alkalica DSM 8900
Subsystem of EMBL GEMs Alkalispirochaeta alkalica DSM 8900, a genome-scale metabolic model of Alkalispirochaeta alkalica DSM 8900. It holds 4 reactions and 4 genes.
The model file names no subsystems; reactions are grouped by the subsystem or pathway that their identifiers have in BiGG, VMH, KEGG or MetaCyc, so a group may be only a fragment of its pathway.

reaction | equation | compartment | EC | gene rule | PMID
ME1: Malic enzyme (NAD) | L-Malate + NAD+ → CO2 + NADH + Pyruvate | cytosol | 1.1.1.39 | WP_018525775.1 | -
ME2: Malic enzyme (NADP) | L-Malate + NADP+ → CO2 + NADPH + Pyruvate | cytosol | 1.1.1.40 | WP_018525775.1 | -
PPA: Inorganic diphosphatase | H2O + Diphosphate → H+ + 2 Phosphate | cytosol | 3.6.1.1 | WP_018525260.1 or WP_018527358.1 or WP_083914829.1 | -
PPA2: Inorganic triphosphatase | H2O + Inorganic triphosphate → H+ + Phosphate + Diphosphate | cytosol | 3.6.1.25 | WP_018527358.1 or WP_083914829.1 | -